2770504.3 (emmamglass/ProbioticsAndWomensHealth): Biosynthesis of unsaturated fatty acids
Organism: Gulosibacter hominis
5 reactions and 8 genes.
The model file names no subsystems; reactions are grouped by the subsystem or pathway that their identifiers have in BiGG, VMH, KEGG or MetaCyc, so a group may be only a fragment of its pathway.
Identifiers like ltr:EVS81_09320 are KEGG genes, often of other species, which seem to stand in for this genome's matching genes.

- 3-Oxostearoyl-CoA + NADPH + H+ ⇌ 3-Hydroxystearoyl-CoA + NADP in the cytosol. rxn07573 (EC 1.1.1.-), encoded by ltr:EVS81_09320 or acij:JS278_00219 or chn:A605_00460 or pac:PPA1815 or mfol:DXT68_09450 or mwa:E4K62_08150.
- (6Z,9Z,12Z,15Z,18Z,21Z)-3-Hydroxytetracosahexa-6,9,12,15,18,21- enoyl-CoA ⇌ (2E,6Z,9Z,12Z,15Z,18Z,21Z)-Tetracosahepta-2,6,9,12,15,18,21-enoyl- CoA + H2O in the cytosol. rxn07725 (EC 4.2.1.-), encoded by dzc:W909_13690.
- (2E,6Z,9Z,12Z,15Z,18Z,21Z)-Tetracosahepta-2,6,9,12,15,18,21-enoyl- CoA + FADH2 → (6Z,9Z,12Z,15Z,18Z,21Z)-Tetracosahexaenoyl-CoA + FAD in the cytosol. rxn07724 (EC 1.3.3.6), encoded by huw:FPZ11_10725.
- (6Z,9Z,12Z,15Z,18Z)-3-Hydroxytetracosapenta-6,9,12,15,18-enoyl-CoA ⇌ (2E,6Z,9Z,12Z,15Z,18Z)-Tetracosahexa-2,6,9,12,15,18-enoyl-CoA + H2O in the cytosol. rxn07741 (EC 4.2.1.-), encoded by dzc:W909_13690.
- (2E,6Z,9Z,12Z,15Z,18Z)-Tetracosahexa-2,6,9,12,15,18-enoyl-CoA + FADH2 → (6Z,9Z,12Z,15Z,18Z)-Tetracosapentaenoyl-CoA + FAD in the cytosol. rxn07740 (EC 1.3.3.6), encoded by huw:FPZ11_10725.